# Mycolic acid biosynthesis - Fusobacterium watanabei
KEGG pathway fwt00074
Organism: Fusobacterium watanabei (Prokaryotes > Bacteria > Fusobacteriota > Fusobacterium)
Derived from the reference map by orthology, which does not show that the pathway is active here.
Only part of this genome's gene assignments is listed here.
Class: Metabolism > Lipid metabolism

Mycolic acids are alpha-alkyl, beta-hydroxy long-chain fatty acids, which are essential components of the cell walls of mycobacteria and related bacteria such as Nocardia and Rhodococcus. The structures of mycolic acids are composed of a meromycolic chain and an alpha-branch. Functional groups and carbon chain lengths vary depending on the genus, species and strain levels of bacteria. Corynebacteria also synthesize mycolic acids, called corynomycolic acids, which are shorter and less modified than mycobacterial mycolic acids. In mycobacteria, the biosynthetic pathway starts with de novo synthesis and elongation of fatty acids by FAS I and FAS II, respectively. FAS II products undergo further elongation, desaturation and modification to produce meromycolic acids, while carboxylation of very-long-chain acyl-CoA further elongated by FAS I yields carboxyacyl-CoA (alpha-branch). Mycolic beta-ketoester formed by condensation of the activated meromycolic chain and the carboxylated acyl chain, upon reduction, leads to the mature mycolate, TMM (trehalose monomycolate). Mycolyltransferase (Ag85) then catalyzes the transfer of a mycolate from TMM to the cell wall arabinogalactan and to other TMMs to form mAGP and TDM (trehalose dimycolate), respectively.

Reactions:
- Apo-[acyl-carrier protein] => Acyl-carrier protein. CoA + Apo-[acyl-carrier protein] <=> Adenosine 3',5'-bisphosphate + Acyl-carrier protein (R01625, EC 2.7.8.7). Catalysed by holo-[acyl-carrier protein] synthase: acpS (CCUG74246_09270).
